Organism: Buttiauxella agrestis ATCC 33320. Proteins placed by automatic annotation (unreviewed entries).

Sub-pathway: 1,4-dihydroxy-2-naphthoate from chorismate
Step 1 of 7: isochorismate synthase (EC 5.4.4.2). Genes: menF (GBAG_1111, A0A085GG97)
  chorismate = isochorismate [RHEA:18985]
Step 2 of 7: 2-succinyl-5-enolpyruvyl-6-hydroxy-3-cyclohexene-1-carboxylic-acid synthase (EC 2.2.1.9). Genes: menD (GBAG_1112, A0A085GG98)
  isochorismate + 2-oxoglutarate + H(+) = 5-enolpyruvoyl-6-hydroxy-2-succinyl-cyclohex-3-ene-1-carboxylate + CO2 [RHEA:25593]
Step 3 of 7: 2-succinyl-6-hydroxy-2,4-cyclohexadiene-1-carboxylate synthase (EC 4.2.99.20). Genes: menH (GBAG_1113, A0A085GG99)
  5-enolpyruvoyl-6-hydroxy-2-succinyl-cyclohex-3-ene-1-carboxylate = (1R,6R)-6-hydroxy-2-succinyl-cyclohexa-2,4-diene-1-carboxylate + pyruvate [RHEA:25597]
Step 4 of 7: o-succinylbenzoate synthase (EC 4.2.1.113). Genes: menC (GBAG_1115, A0A085GGA1)
  (1R,6R)-6-hydroxy-2-succinyl-cyclohexa-2,4-diene-1-carboxylate = 2-succinylbenzoate + H2O [RHEA:10196]
Step 6 of 7: 1,4-dihydroxy-2-naphthoyl-CoA synthase (EC 4.1.3.36). Genes: menB (GBAG_1114, A0A085GGA0)
  2-succinylbenzoyl-CoA + H(+) = 1,4-dihydroxy-2-naphthoyl-CoA + H2O [RHEA:26562]
Step 7 of 7: 1,4-dihydroxy-2-naphthoyl-CoA hydrolase (EC 3.1.2.28). Genes: ydiI (GBAG_1606, A0A085GFC5)
  1,4-dihydroxy-2-naphthoyl-CoA + H2O = 1,4-dihydroxy-2-naphthoate + CoA + H(+) [RHEA:26309]

Pathway: 1,4-dihydroxy-2-naphthoate biosynthesis (quinol/quinone metabolism) in Buttiauxella agrestis ATCC 33320.
